# alpha-Linolenic acid metabolism - Salicibibacter halophilus
KEGG pathway sale00592
Organism: Salicibibacter halophilus (Prokaryotes > Bacteria > Bacilli > Salicibibacter)
Genes are placed on KEGG's reference pathway by orthology. The organism may not use every step.
Class: Metabolism > Lipid metabolism

Reactions:
  3-Oxo-OPC8-CoA => OPC6-CoA. OPC6-CoA + Acetyl-CoA <=> CoA + 3-Oxo-OPC8-CoA (R07891, EC 2.3.1.16). Catalysed by acetyl-CoA acyltransferase: EPH95_09325, EPH95_13380, EPH95_16450.
  3-Oxo-OPC6-CoA => OPC4-CoA. OPC4-CoA + Acetyl-CoA <=> CoA + 3-Oxo-OPC6-CoA (R07895, EC 2.3.1.16). Catalysed by acetyl-CoA acyltransferase: EPH95_09325, EPH95_13380, EPH95_16450.
  3-Oxo-OPC4-CoA => (+)-7-Isojasmonic acid CoA. (+)-7-Isojasmonic acid CoA + Acetyl-CoA <=> CoA + 3-Oxo-OPC4-CoA (R07899, EC 2.3.1.16). Catalysed by acetyl-CoA acyltransferase: EPH95_09325, EPH95_13380, EPH95_16450.
